Organism: Xenopus tropicalis

Receptors in cell-cell communication lists:
ngfr: listed by ConnectomeDB2025; inferred from the human pair; PMID 7541633
ntrk2: listed by ConnectomeDB2025; inferred from the human pair; PMID 11855816, 7679912

Ligand: ntf4